# SNARE interactions in vesicular transport - Sander vitreus (walleye)
KEGG pathway svit04130
Organism: Sander vitreus (walleye) (Eukaryotes > Animals > Fishes > other Teleostei)
The steps and any description are KEGG's general ones. This genome's genes are matched to them by orthology.
Only part of this genome's gene assignments is listed here.
Class: Genetic Information Processing > Folding, sorting and degradation

Interactions and regulation (reference wiring, genes placed by orthology)
Key: -> activation, -| inhibition, => induced expression, =| repressed expression, --- binding, -+- dissociation, ..> indirect effect, -/- lost interaction, ... state change.
vamp1b/vamp2 -> the complex of snap23.1 + stx1a/stx3b/stx4
ykt6 -> stx7l
bet1 -> the complex of sec22bb/sec22ba + gosr2 + stx5a
sec22bb/sec22ba -> the complex of bnip1a/bnip1b + use1 + stx18

Genes
stx1a (144515326): syntaxin 1A [K04560]
stx3b (144524360): syntaxin 3b isoform X1 [K08486]
stx7l (144533439): syntaxin 7 [K08488]
stx16 (144516710): syntaxin 16 [K08489]
stx5a (144524300): syntaxin 5 [K08490]
stx17 (144519684): syntaxin 17 [K08491]
stx18 (144516613): syntaxin 18 [K08492]
gosr1 (144515440): Golgi SNAP receptor complex member 1 [K08495]
144527939: Golgi SNAP receptor complex member 1 [K08495]
gosr2 (144530436): Golgi SNAP receptor complex member 2 [K08496]
bnip1a (144524599): protein transport protein SEC20 [K08497]
bnip1b (144527972): protein transport protein SEC20 [K08497]
stx6 (144513433): syntaxin 6 [K08498]
bet1 (144528919): blocked early in transport 1 [K08504]
use1 (144523412): unconventional SNARE in the endoplasmic reticulum protein 1 [K08507]
snap23.1 (144534853): synaptosomal-associated protein 23 [K08508]
snap29 (144518448): synaptosomal-associated protein 29 [K08509]
vamp1b (144519481): vesicle-associated membrane protein 1 [K08510]
vamp8 (144518029): vesicle-associated membrane protein 8 [K08512]
144531247: vesicle-associated membrane protein 8 [K08512]
vamp7 (144524743): vesicle-associated membrane protein 7 [K08515]
ykt6 (144518460): synaptobrevin homolog YKT6 [K08516]
sec22bb (144523557): vesicle transport protein SEC22 [K08517]
sec22ba (144526780): vesicle transport protein SEC22 [K08517]
stx4 (144535813): syntaxin 4 [K13502]
vamp2 (144528027): vesicle-associated membrane protein 2 [K13504]
